MapMan bin: Secondary metabolism > terpenoids > carotenoid biosynthesis > xanthophylls > carotenoid hydroxylase activities > carotenoid beta-ring hydroxylase (BCH)
Species: Oryza sativa Japonica Group
Database: MapMan bin assignment (MapMan store resource 541)
Identifier: 9.1.6.2.1.1
Parent bin: Secondary metabolism > terpenoids > carotenoid biosynthesis > xanthophylls > carotenoid hydroxylase activities

Genes assigned to this bin (3):
- LOC4336753 (beta-carotene hydroxylase 2, chloroplastic)
- LOC4331460 (beta-carotene hydroxylase 2, chloroplastic)
- LOC4349224 (beta-carotene hydroxylase 2, chloroplastic)
